Organism: Zygosaccharomyces bailii CLIB 213. Proteins placed by automatic annotation (unreviewed entries).

Sub-pathway: D-glyceraldehyde 3-phosphate and glycerone phosphate from D-glucose
Step 1 of 4: hexokinase (EC 2.7.1.1). Genes: BN860_00276g (A0A8J2XAV7)
  a D-hexose + ATP = a D-hexose 6-phosphate + ADP + H(+) [RHEA:22740]
  D-fructose + ATP = D-fructose 6-phosphate + ADP + H(+) [RHEA:16125]
Step 2 of 4: glucose-6-phosphate isomerase (EC 5.3.1.9). Genes: pgi (BN860_06766g, A0A8J2T5A3)
  alpha-D-glucose 6-phosphate = beta-D-fructose 6-phosphate [RHEA:11816]
Step 3 of 4: 6-phosphofructokinase (EC 2.7.1.11). Genes: BN860_15588g (A0A8J2T3S4), BN860_03312g (A0A8J2TAN2)
  beta-D-fructose 6-phosphate + ATP = beta-D-fructose 1,6-bisphosphate + ADP + H(+) [RHEA:16109]
Step 4 of 4: fructose-bisphosphate aldolase (EC 4.1.2.13). Genes: BN860_00430g (A0A8J2XES2)
  beta-D-fructose 1,6-bisphosphate = D-glyceraldehyde 3-phosphate + dihydroxyacetone phosphate [RHEA:14729]

Sub-pathway: D-glyceraldehyde 3-phosphate from glycerone phosphate
Step 1 of 1: triose-phosphate isomerase (EC 5.3.1.1). Genes: BN860_02388g (A0A8J2XAG3)
  D-glyceraldehyde 3-phosphate = dihydroxyacetone phosphate [RHEA:18585]

Sub-pathway: pyruvate from D-glyceraldehyde 3-phosphate
Step 1 of 5: glyceraldehyde-3-phosphate dehydrogenase (phosphorylating) (EC 1.2.1.12); glyceraldehyde-3-phosphate dehydrogenase (NAD(P)(+)) (phosphorylating) (EC 1.2.1.59). Genes: BN860_06766g (A0A8J2SXV1)
  D-glyceraldehyde 3-phosphate + phosphate + NAD(+) = (2R)-3-phospho-glyceroyl phosphate + NADH + H(+) [RHEA:10300]
Step 3 of 5: phosphoglycerate mutase (2,3-diphosphoglycerate-dependent) (EC 5.4.2.11); phosphoglycerate mutase (2,3-diphosphoglycerate-independent) (EC 5.4.2.12). Genes: BN860_04962g (A0A8J2T9S2), BN860_09934g (A0A8J2X829)
  (2R)-2-phosphoglycerate = (2R)-3-phosphoglycerate [RHEA:15901]
Step 4 of 5: phosphopyruvate hydratase (EC 4.2.1.11). Genes: BN860_03114g (A0A8J2WXZ7)
  (2R)-2-phosphoglycerate = phosphoenolpyruvate + H2O [RHEA:10164]
Step 5 of 5: pyruvate kinase (EC 2.7.1.40). Genes: BN860_05072g (A0A8J2T9C4)
  pyruvate + ATP = phosphoenolpyruvate + ADP + H(+) [RHEA:18157]

Not placed at a step:
Other members. Genes: BN860_03642g (A0A8J2TAL6)

Pathway: glycolysis (carbohydrate degradation) in Zygosaccharomyces bailii CLIB 213.
